Solute transport > carrier-mediated transport > DMT superfamily > NST-TPT group > nucleotide sugar transporter (CSTLP)
Oryza sativa Japonica Group, MapMan bin assignment (MapMan store resource 541)

Identifier: 24.2.1.1.7
Parent bin: Solute transport > carrier-mediated transport > DMT superfamily > NST-TPT group

Genes assigned to this bin (2):
- LOC4341175 (CMP-sialic acid transporter 1-like)
- LOC4343687 (CMP-sialic acid transporter 2-like)
